EMBL GEMs Chondromyces crocatus Cm c5: Pyruvate metabolism
Organism: Chondromyces crocatus Cm c5
8 reactions and 9 genes.
The model file names no subsystems; reactions are grouped by the subsystem or pathway that their identifiers have in BiGG, VMH, KEGG or MetaCyc, so a group may be only a fragment of its pathway.

reaction | equation | compartment | EC | gene rule | PMID
Acetyl-CoA synthetase | Acetate + ATP + CoA -> Acetyl-CoA + AMP + Diphosphate | cytosol | 6.2.1.1 | WP_050429140.1 or WP_050429274.1 | -
Succinyl-CoA:acetate CoA transferase | Acetate + Succinyl-CoA <-> Acetyl-CoA + Succinate | cytosol | 2.8.3.18 | WP_050435069.1 | -
Aldose reductase (acetol) | Acetol + H+ + NADPH -> (S)-Propane-1,2-diol + NADP+ | cytosol | - | - | -
D-Lactaldehyde NAD+ oxidoreductase (glutathione-formylating) | Reduced glutathione + D-Lactaldehyde + NAD+ <-> H+ + (R)-S-Lactoylglutathione + NADH | cytosol | - | WP_050431613.1 | -
D-lactate dehydrogenase | D-Lactate + NAD+ <-> H+ + NADH + Pyruvate | cytosol | 1.1.1.28 | WP_050430961.1 | -
Sodium transport out via ABC system | ATP [cytosol] + H2O [cytosol] + Sodium [cytosol] -> ADP [cytosol] + H+ [cytosol] + Phosphate [cytosol] + Sodium [extracellular space] | several | 3.6.3.15, 3.6.3.7 | WP_050435798.1 and WP_050435799.1 | -
Alcohol dehydrogenase  reverse rxn  acetaldehyde   ethanol | Acetaldehyde + H+ + NADH -> Ethanol + NAD+ | cytosol | 1.1.1.71 | WP_050433017.1 | -
Alcohol dehydrogenase (ethanol) | Ethanol + NAD+ <-> Acetaldehyde + H+ + NADH | cytosol | 1.1.1.71 | WP_050431613.1 or WP_050432824.1 or WP_050433017.1 | -